Galactose metabolism in Thermanaeromonas toyohensis ToBE

Class: Carbohydrate metabolism. Proteins placed by automatic annotation (unreviewed entries).

Other members. Genes: SAMN00808754_2901 (A0A1W1W1E4)
